Rbm10
Organism: Rattus norvegicus (translated from human by orthology)
Evidence: text mining, prediction, high-throughput screens or automatic expansion of pathway diagrams; not curated as such by hand
Identifier: P70501
Protein name: RNA-binding protein 10

Text-mined or predicted regulation:
1. Phosphorylation at Ser658 by Csnk2a2 [KEA; PMID 17570479]
2. Phosphorylation at Ser660 by Csnk2a2 [KEA; PMID 17570479]